Organism: Subtercola vilae. Proteins placed by automatic annotation (unreviewed entries).

Member: phosphoenolpyruvate carboxykinase (GTP) (EC 4.1.1.32). Genes: pckG (D4765_16370, A0A4T2BJC6)
  oxaloacetate + GTP = phosphoenolpyruvate + GDP + CO2 [RHEA:10388]
Member: fructose-bisphosphatase (EC 3.1.3.11). Genes: glpX (D4765_09055, A0A4T2C232)
  beta-D-fructose 1,6-bisphosphate + H2O = beta-D-fructose 6-phosphate + phosphate [RHEA:11064]
Member: glucose-6-phosphate isomerase (EC 5.3.1.9). Genes: pgi (D4765_09730, A0A4T2C2N8)
  alpha-D-glucose 6-phosphate = beta-D-fructose 6-phosphate [RHEA:11816]
Member: triose-phosphate isomerase (EC 5.3.1.1). Genes: D4765_18850 (A0A4T2BDI5), tpiA (D4765_01755, A0A4T2C942)
  D-glyceraldehyde 3-phosphate = dihydroxyacetone phosphate [RHEA:18585]

Pathway: gluconeogenesis (carbohydrate biosynthesis) in Subtercola vilae.
